Protein modification > lipidation > glycophosphatidylinositol (GPI) anchor addition > GPI pre-assembly > mannosyltransferase-III (PIG-B)
Physcomitrium patens, MapMan bin assignment (PLAZA 5.0)

Identifier: 18.3.4.1.5
Parent bin: Protein modification > lipidation > glycophosphatidylinositol (GPI) anchor addition > GPI pre-assembly

Genes assigned to this bin (2):
- Pp3c10_23620
- Pp3c10_23630
